Organism: Canis familiaris

Inferred computationally, by protein orthology, from the curated human pathway; names of forms and residue numbers follow that pathway's proteins.

Steps (the source gives no order):

Step 1: GPR4, GPR65, GPR132 and OGR1 are pH sensing receptors
H+ [extracellular region] + pH sensing receptors [plasma membrane] -> pH sensing receptors:H+ [plasma membrane]
Where:
  pH sensing receptors = any of GPR68, GPR132
  pH sensing receptors:H+ = complex of H+, pH sensing receptors
Evidence (PubMed): 15326175, 17118800, 12955148, 17462861, 15280385
Leads on, in another pathway, to: Liganded Gq-activating GPCRs bind inactive heterotrimeric Gq

Step 2: PAF receptor binds platelet activating factor
PAF [extracellular region] + PTAFR [plasma membrane] -> PAF receptor:PAF [plasma membrane]
Where:
  PAF = 2-O-acetyl-1-O-octadecyl-sn-glycero-3-phosphocholine
  PAF receptor:PAF = complex of PAF, PTAFR
Evidence (PubMed): 1656963, 14617636

Step 3: GPR183 binds 7alpha,25-dihydroxycholesterol
GPR183 [plasma membrane] + 7a,25-OHC [extracellular region] -> GPR183:7alpha,25-dihydroxycholesterol [plasma membrane]
Where:
  7a,25-OHC = 7alpha,25-dihydroxycholesterol
  GPR183:7alpha,25-dihydroxycholesterol = complex of GPR183, 7a,25-OHC
Evidence (PubMed): 21796212, 27166278, 16540462
Leads on, in another pathway, to: Liganded Gi-activating GPCRs bind inactive heterotrimeric G-protein Gi

Step 4: CNRs bind CNR agonists
CNRs [plasma membrane] + CNR agonists [extracellular region] -> CNRs:CNR agonists [plasma membrane]
Where:
  CNRs = any of CNR2, GPR55
  CNR agonists = any of dronabinol, nabilone
  dronabinol = Δ9-tetrahydrocannabinol [Guide to Pharmacology:2424]
  nabilone = nabilone [Guide to Pharmacology:9071]
  CNRs:CNR agonists = complex of CNRs, CNR agonists
Evidence (PubMed): 17139494

Step 5: G-protein coupled bile acid receptor binds lithocholic acid
Bile acids [extracellular region] + GPBAR1 [plasma membrane] -> GPBAR1: Bile acids [plasma membrane]
Where:
  Bile acids = any of DCA, LCHA, CDCA, CCA
  DCA = deoxycholate
  LCHA = lithocholate
  CDCA = chenodeoxycholate
  CCA = cholate
  GPBAR1: Bile acids = complex of Bile acids, GPBAR1
Evidence (PubMed): 12524422, 10334992, 1591235

Step 6: N-arachidonyl glycine receptor GPR18 binds N-arachidonyl glycine
GPR18 [plasma membrane] + NAGLY [extracellular region] -> GPR18:NAGLY [plasma membrane]
Where:
  NAGLY = N-arachidonoylglycine
  GPR18:NAGLY = complex of GPR18, NAGLY
Evidence (PubMed): 16844083
Leads on, in another pathway, to: Liganded Gi-activating GPCRs bind inactive heterotrimeric G-protein Gi

Step 7: OXGR1 binds 2OG
2OG [extracellular region] + OXGR1 [plasma membrane] -> OXGR1:2OG [plasma membrane]
Where:
  2OG = 2-oxoglutarate(2-)
  OXGR1:2OG = complex of 2OG, OXGR1
Evidence (PubMed): 15141213
Leads on, in another pathway, to: Liganded Gi-activating GPCRs bind inactive heterotrimeric G-protein Gi

Step 8: GPR35 binds kynurenic acid
GPR35 [plasma membrane] + kynurenate [extracellular region] -> GPR35:Kynurenic acid [plasma membrane]
Where:
  GPR35:Kynurenic acid = complex of GPR35, kynurenate
Evidence (PubMed): 22215208, 10443567, 6215086, 16754668

Step 9: Melatonin receptors can bind melatonin
Melatonin receptors [plasma membrane] + MLT [extracellular region] -> Melatonin receptors:melatonin [plasma membrane]
Where:
  Melatonin receptors = any of MTNR1A, MTNR1B
  MLT = melatonin
  Melatonin receptors:melatonin = complex of Melatonin receptors, MLT
Evidence (PubMed): 7568007, 7946354

Step 10: Cannabinoid receptors can bind cannabinoids
Cannabinoids [extracellular region] + CNRs [plasma membrane] -> CNRs:Cannabinoids [plasma membrane]
Where:
  Cannabinoids = any of AEA, 2AG
  AEA = anandamide
  2AG = 2-arachidonoylglycerol
  CNRs:Cannabinoids = complex of Cannabinoids, CNRs
Evidence (PubMed): 18845565, 7689702, 2263478, 7498464, 7775459, 12037135, 17876302
Leads on, in another pathway, to: Liganded Gi-activating GPCRs bind inactive heterotrimeric G-protein Gi

Step 11: HCAR2 binds HCAR2 ligands
HCAR2(1-363) [plasma membrane] + HCAR2 ligands [extracellular region] -> HCAR2:HCAR2 ligands [plasma membrane]
Where:
  HCAR2 ligands = any of 3-hydroxybutyric acid, NCA
  NCA = nicotinate
  HCAR2:HCAR2 ligands = complex of HCAR2 ligands, HCAR2(1-363)
Evidence (PubMed): 12522134, 15929991
Leads on, in another pathway, to: Liganded Gi-activating GPCRs bind inactive heterotrimeric G-protein Gi

Step 12: SUCNR1 binds SUCCA
SUCNR1 [plasma membrane] + SUCCA [extracellular region] -> SUCNR1:SUCCA [plasma membrane]
Where:
  SUCCA = succinate(2-)
  SUCNR1:SUCCA = complex of SUCNR1, SUCCA
Evidence (PubMed): 15141213, 19204147
Leads on, in another pathway, to: Liganded Gi-activating GPCRs bind inactive heterotrimeric G-protein Gi

Step 13: Zinc is an agonist of GPR39
GPR39 [plasma membrane] + Zn2+ [extracellular region] -> GPR39:Zn2+ [plasma membrane]
Where:
  GPR39:Zn2+ = complex of GPR39, Zn2+
Evidence (PubMed): 15383539, 16959833, 18588883, 16284174
Leads on, in another pathway, to: Liganded Gq-activating GPCRs bind inactive heterotrimeric Gq

Step 14: CMKLR1 binds Resolvin E1
CMKLR1 [plasma membrane] + 18(S)-RvE1, 18(R)-RvE1 [extracellular region] -> Resolvin E1:CMKLR1 [plasma membrane]
Where:
  18(S)-RvE1, 18(R)-RvE1 = any of 18(S)-RvE1, 18(R)-RvE1
  18(S)-RvE1 = (18S)-resolvin E1(1-)
  18(R)-RvE1 = resolvin E1(1-)
  Resolvin E1:CMKLR1 = complex of CMKLR1, 18(S)-RvE1, 18(R)-RvE1
Evidence (PubMed): 19906641, 26650439, 14530373, 27994073, 17339491, 15753205

Members (sub-pathways included) (264): 1175, 1177, 1188, 1190, 2182, 2213, 3860, 3877, 3879, 3884, 3902, 5585, A0A8I3MKX3, A0A8I3NAA7, A0A8I3NGZ9, A0A8I3Q141, A0A8I3SA57, ACKR1, ACKR4, ADORA1, ADORA2A, ADORA3, ADRA1A, ADRA1B, ADRA1D, ADRA2A, ADRA2B, ADRA2C, ADRB1, ADRB2, ADRB3, AGT, AGTR1, AGTR2, ANXA1, APP, AVP, AVPR1A, AVPR1B, AVPR2, BDKRB1, BDKRB2, BRS3, C3, C3AR1, C5, C5AR1, C5AR2, CCL19, CCL23, CCL25, CCL28, CCR10, CCR7, CCR9, CCRL2, CGA, CHRM1, CHRM2, CHRM3, CHRM4, CHRM5, CMKLR1, CNR2, CX3CL1, CX3CR1, CXCL10, CXCL11, CXCL13, CXCL16, CXCL8, CXCR2, CXCR3, CXCR5, CXCR6, CYSLTR1, CYSLTR2, DRD1, DRD2, DRD3, DRD5, ECE1, ECE2, EDN1, EDN2, EDN3, EDNRA, EDNRB, F2, F2R, F2RL1, F2RL2, F2RL3, FFAR1, FFAR2, FPR, FSHB, FSHR, GAL, GALR1, GALR2, GALR3, GNRH1, GNRHR, GPBAR1, GPER1, GPHA2, GPHB5, GPR132, GPR143, GPR17, GPR18, GPR183, GPR31, GPR35, GPR37, GPR37L1, GPR39, GPR55, GPR68, GRP, GRPR, HCAR1, HCAR2, HCRT, HCRTR1, HCRTR2, HRH1, HRH2, HRH3, HRH4, HTR1A, HTR1B, HTR1D, HTR1E, HTR1F, HTR2A, HTR2B, HTR2C, HTR4, HTR5A, HTR6, HTR7, INSL3, KEL, KISS1R, KNG1, Kiss1, LOC106557449, LOC119865171, LPAR1, LPAR2, LPAR3, LPAR4, LPAR5, LPAR6, LTB4R2, MC2R, MC3R, MC4R, MC5R, MCHR1, MCHR2, MLN, MLNR, MTNR1A, MTNR1B, NLN, NMB, NMBR, NMS, NMU, NMUR1, NMUR2, NPB, NPBWR1, NPS, NPSR1, NPY, NPY1R, NPY4R, NPY5R, NTS, NTSR1, NTSR2, OPN1LW, OPN1SW, OPN3, OPN4, OPN5, OPRD1, OPRK1, OPRM1, OXER1, OXGR1, OXT, OXTR, P2RY1, P2RY10, P2RY11, P2RY12, P2RY14, P2RY2, P2RY6, PDYN, PENK, PLPPR1, PLPPR2, PLPPR3, PLPPR4, PLPPR5, PMCH, POMC, PPBP, PPY, PRLH, PRLHR, PROK1, PROK2, PROKR1, PSAP, PTAFR, PTGDR, PTGDR2, PTGER1, PTGER3, PTGER4, PTGFR, PTGIR, PYY, QRFP, QRFPR, RGR, RHO, RLN2, RLN3, RRH, RXFP1, RXFP2, RXFP3, S1PR1, S1PR2, S1PR3, S1PR4, S1PR5, SST, SSTR1, SSTR2, SSTR3, SSTR5, SUCNR1, TAC1, TAC3, TACR1, TACR2, TACR3, TBXA2R, TRH, TRHR, TSHB, TSHR, UTS2B, UTS2R, XK

Pathway: Class A/1 (Rhodopsin-like receptors)
Reactome R-CFA-373076; GO: G protein-coupled receptor signaling pathway (GO:0007186)

Part of: GPCR ligand binding
Child pathways:
- Peptide ligand-binding receptors
- Opsins
- Lysosphingolipid and LPA receptors
- Hormone ligand-binding receptors
- Hydroxycarboxylic acid-binding receptors
- Amine ligand-binding receptors
- Free fatty acid receptors
- Eicosanoid ligand-binding receptors
- Nucleotide-like (purinergic) receptors

Evidence (PubMed): 16902930, 12429062